Protein biosynthesis > organelle machinery > plastidial ribosome > large ribosomal subunit proteome > component psRPL10 or mtRPL10
Solanum tuberosum, MapMan bin assignment (PLAZA 5.0)

Identifier: 17.7.2.1.8
Parent bin: Protein biosynthesis > organelle machinery > plastidial ribosome > large ribosomal subunit proteome

Genes assigned to this bin (1):
- LOC102606013 (50S ribosomal protein L10, chloroplastic)
